Pathway: Phenylalanine metabolism - Hydrogenophaga pseudoflava
KEGG pathway hpse00360
Organism: Hydrogenophaga pseudoflava (Prokaryotes > Bacteria > Betaproteobacteria > Hydrogenophaga)
Derived from the reference map by orthology, which does not show that the pathway is active here.
Class: Metabolism > Amino acid metabolism

[Phenylacetate degradation, phenylaxetate => acetyl-CoA/succinyl-CoA (module M00878, partly present)]
(1) Phenylacetic acid => Phenylacetyl-CoA. ATP + Phenylacetic acid + CoA <=> AMP + Diphosphate + Phenylacetyl-CoA (R02539, EC 6.2.1.30). Catalysed by phenylacetate-CoA ligase: paaK (HPF_04300).
(2) Phenylacetyl-CoA => 2-(1,2-Epoxy-1,2-dihydrophenyl)acetyl-CoA. Phenylacetyl-CoA + Oxygen + NADPH + H+ <=> 2-(1,2-Epoxy-1,2-dihydrophenyl)acetyl-CoA + H2O + NADP+ (R09838, EC 1.14.13.149). Catalysed by ring-1,2-phenylacetyl-CoA epoxidase subunit PaaA: paaA (HPF_20890); ring-1,2-phenylacetyl-CoA epoxidase subunit PaaB: paaB (HPF_20895); ring-1,2-phenylacetyl-CoA epoxidase subunit PaaC: paaC (HPF_20900); ring-1,2-phenylacetyl-CoA epoxidase subunit PaaD: paaD (HPF_20905); ring-1,2-phenylacetyl-CoA epoxidase subunit PaaE: paaE (HPF_20910).
(3) 2-(1,2-Epoxy-1,2-dihydrophenyl)acetyl-CoA <=> 2-Oxepin-2(3H)-ylideneacetyl-CoA (R09837, EC 5.3.3.18). Catalysed by 2-(1,2-epoxy-1,2-dihydrophenyl)acetyl-CoA isomerase: paaG3 (HPF_04290).
(4) 2-Oxepin-2(3H)-ylideneacetyl-CoA => 3-Oxo-5,6-dehydrosuberyl-CoA semialdehyde. Reaction R09836. No gene is listed for this step.
(5) 3-Oxo-5,6-dehydrosuberyl-CoA semialdehyde => 3-Oxo-5,6-dehydrosuberyl-CoA. Reaction R09820. No gene is listed for this step.
(6) 3-Oxo-5,6-dehydrosuberyl-CoA => 5-Carboxy-2-pentenoyl-CoA. 3-Oxo-5,6-dehydrosuberyl-CoA + CoA <=> 5-Carboxy-2-pentenoyl-CoA + Acetyl-CoA (R09839, EC 2.3.1.223). Catalysed by 2-(1,2-epoxy-1,2-dihydrophenyl)acetyl-CoA isomerase: paaG3.
(7) 5-Carboxy-2-pentenoyl-CoA => (3S)-3-Hydroxyadipyl-CoA. 5-Carboxy-2-pentenoyl-CoA + H2O <=> (3S)-3-Hydroxyadipyl-CoA (R06942, EC 4.2.1.17). Catalysed by enoyl-CoA hydratase: echA2 (HPF_04285), echA3 (HPF_08100).
(8) (3S)-3-Hydroxyadipyl-CoA => 3-Oxoadipyl-CoA. (3S)-3-Hydroxyadipyl-CoA + NAD+ <=> 3-Oxoadipyl-CoA + NADH + H+ (R06941, EC 1.1.1.157). Catalysed by 3-hydroxybutyryl-CoA dehydrogenase: mmgB (HPF_03335), paaH1 (HPF_13540).
(9) 3-Oxoadipyl-CoA => Succinyl-CoA. Reaction R00829. No gene is listed for this step.

[Further reactions]
trans-3-Hydroxycinnamate => trans-2,3-Dihydroxycinnamate. trans-3-Hydroxycinnamate + Oxygen + NADH + H+ <=> trans-2,3-Dihydroxycinnamate + H2O + NAD+ (R06787, EC 1.14.13.127). Catalysed by 3-(3-hydroxy-phenyl)propionate hydroxylase: mhpA2 (HPF_04845), mhpA3 (HPF_10825), mhpA4 (HPF_15650), pcpB (HPF_20465).
4-Hydroxy-2-oxopentanoate => Acetaldehyde. Acetaldehyde + Pyruvate <=> 4-Hydroxy-2-oxopentanoate (R00750, EC 4.1.3.39). Catalysed by 4-hydroxy 2-oxovalerate aldolase: mhpE (HPF_15300).
3-(3-Hydroxyphenyl)propanoic acid => 3-(2,3-Dihydroxyphenyl)propanoate. 3-(3-Hydroxyphenyl)propanoic acid + Oxygen + NADH + H+ <=> 3-(2,3-Dihydroxyphenyl)propanoate + H2O + NAD+ (R06786, EC 1.14.13.127). Catalysed by 3-(3-hydroxy-phenyl)propionate hydroxylase: mhpA2, mhpA3, mhpA4, pcpB.
Phenylacetyl-CoA => Phenylacetic acid. Phenylacetyl-CoA + H2O <=> Phenylacetic acid + CoA (R09840, EC 3.1.2.-). Catalysed by acyl-CoA thioesterase: paaI (HPF_04295).
Phenylpyruvate <=> L-Phenylalanine. L-Phenylalanine + 2-Oxoglutarate <=> Phenylpyruvate + L-Glutamate (R00694, EC 2.6.1.57, 2.6.1.9). Catalysed by histidinol-phosphate aminotransferase: hisC1 (HPF_04535), pat (HPF_10145), hisC2 (HPF_19695); aromatic-amino-acid transaminase: tyrB (HPF_14700).
D-Phenylalanine => Phenylpyruvate. D-Phenylalanine + H2O + Quinone <=> Phenylpyruvate + Ammonia + Hydroquinone (R01374, EC 1.4.5.1). Catalysed by D-amino-acid dehydrogenase: dadA1 (HPF_03580), dadA2 (HPF_10365), dadA3 (HPF_16580).
Phenylpyruvate => 2-Hydroxyphenylacetate. Phenylpyruvate + Oxygen <=> 2-Hydroxyphenylacetate + CO2 (R01372, EC 1.13.11.27). Catalysed by 4-hydroxyphenylpyruvate dioxygenase: hpd1 (HPF_17010), hpd2 (HPF_21230).
L-Phenylalanine => 2-Phenylacetamide. L-Phenylalanine + Oxygen <=> 2-Phenylacetamide + CO2 (R00698, EC 1.11.1.21). Catalysed by catalase-peroxidase: katG (HPF_21440).
L-Phenylalanine => L-Tyrosine. Tetrahydrobiopterin + L-Phenylalanine + Oxygen <=> Dihydrobiopterin + L-Tyrosine + H2O (R01795, EC 1.14.16.1). Catalysed by phenylalanine-4-hydroxylase: phhA (HPF_08800).
